Pathway: Nicotinate and nicotinamide metabolism - Pyrobaculum islandicum
KEGG pathway pis00760
Organism: Pyrobaculum islandicum (Prokaryotes > Archaea > Thermoproteota > Pyrobaculum)
Projected from a reference pathway through KEGG orthologs, so not all of it need apply to this organism.
Class: Metabolism > Metabolism of cofactors and vitamins

## Reactions
* Nicotinate D-ribonucleotide <=> Deamino-NAD+. ATP + Nicotinate D-ribonucleotide <=> Diphosphate + Deamino-NAD+ (R03005, EC 2.7.7.1). Catalysed by nicotinamide-nucleotide adenylyltransferase: Pisl_1561, Pisl_0898.
* Deamino-NAD+ => NAD+. ATP + Deamino-NAD+ + Ammonia <=> AMP + Diphosphate + NAD+ (R00189, EC 6.3.1.5). Catalysed by NAD+ synthase: Pisl_1302, Pisl_1454.
* Nicotinate D-ribonucleotide <=> Nicotinate. Nicotinate D-ribonucleotide + Diphosphate + ADP + Orthophosphate <=> Nicotinate + 5-Phospho-alpha-D-ribose 1-diphosphate + ATP + H2O + H+ (R01724, EC 6.3.4.21). Catalysed by nicotinate phosphoribosyltransferase: Pisl_0389.
* Nicotinate D-ribonucleotide => Nicotinate D-ribonucleoside. Nicotinate D-ribonucleotide + H2O <=> Nicotinate D-ribonucleoside + Orthophosphate (R03346, EC 3.1.3.5). Catalysed by 5'/3'-nucleotidase: Pisl_0305, Pisl_0936.
* Nicotinamide D-ribonucleotide <=> NAD+. ATP + Nicotinamide D-ribonucleotide <=> Diphosphate + NAD+ (R00137, EC 2.7.7.1). Catalysed by nicotinamide-nucleotide adenylyltransferase: Pisl_1561, Pisl_0898.
* NAD+ => NADP+. ATP + NAD+ <=> ADP + NADP+ (R00104, EC 2.7.1.23). Catalysed by NAD+ kinase: Pisl_1971, Pisl_0737.
* NAD+ => Nicotinamide. NAD+ + Histone N6-acetyl-L-lysine + H2O <=> Nicotinamide + Histone-L-lysine + O-Acetyl-ADP-ribose + H+ (R10633, EC 2.3.1.286). Catalysed by NAD-dependent protein deacetylase/lipoamidase: Pisl_0793, Pisl_0362.
* NAD+ => Nicotinamide. NAD+ + Protein N6-acetyl-L-lysine + H2O <=> Nicotinamide + Protein lysine + O-Acetyl-ADP-ribose + H+ (R10634, EC 2.3.1.286). Catalysed by NAD-dependent protein deacetylase/lipoamidase: Pisl_0793, Pisl_0362.
* Nicotinamide D-ribonucleotide => Nicotinamide-beta-riboside. Nicotinamide D-ribonucleotide + H2O <=> Nicotinamide-beta-riboside + Orthophosphate (R02323, EC 3.1.3.5). Catalysed by 5'/3'-nucleotidase: Pisl_0305, Pisl_0936.

## Compounds on the reference map, across all species
NAD+; NADP+; Pyruvate; Succinate; L-Aspartate; Glycerone phosphate; Fumarate; Nicotinamide; Propanoate; Succinate semialdehyde; Nicotinate; 4-Aminobutanoate; Nicotinamide D-ribonucleotide; Nicotine; Deamino-NAD+; 2,3-Dimethylmaleate; 6-Hydroxynicotinate; (S)-6-Hydroxynicotine; 2,5-Dihydroxypyridine; Nicotinate D-ribonucleotide; 6-Hydroxypseudooxynicotine; Maleic acid; Maleamate; Methylitaconate; 1-Methylnicotinamide; 2-Methyleneglutarate; (R)-6-Hydroxynicotine; 2,6-Dihydroxypyridine; Nicotinamide-beta-riboside; 2,3,6-Trihydroxypyridine; (2R,3S)-2,3-Dimethylmalate; Quinolinate; 6-Oxo-1,4,5,6-tetrahydronicotinate; Nicotinurate; Iminoaspartate; Nicotinate D-ribonucleoside; N1-Methyl-2-pyridone-5-carboxamide; N1-Methyl-4-pyridone-5-carboxamide; 1-Methylpyrrolinium; 2,6-Dihydroxynicotinate; 2,6-Dihydroxypseudooxynicotine; 4-Methylaminobutyrate; 2,6-Dihydroxy-N-methylmyosmine; Blue pigment; 2-Formylglutarate; (R)-Nicotine; (S)-2-(Hydroxymethyl)glutarate; N-Formylmaleamic acid; 4-Oxo-1-(3-pyridyl)-1-butanone; 3-Succinoylpyridine; 6-Hydroxy-3-succinoylpyridine; Pseudooxynicotine; 3,3'-Bipyridine-2,2',5,5',6,6'-hexol; 5-(N-Methyl-4,5-dihydro-1H-pyrrol-2-yl)pyridin-2-ol; N-Methylmyosmine

## Related pathways
* Citrate cycle (TCA cycle); Alanine, aspartate and glutamate metabolism; Pyruvate metabolism; C5-Branched dibasic acid metabolism
